Predicted complex CD8A-RAD18-SLF1-SLF2 and others
Organism: Homo sapiens
Complex Portal accession: CPX-10672

Components:
1. CD8A (T-cell surface glycoprotein CD8 alpha chain, UniProt P01732)
2. UBE2A (Ubiquitin-conjugating enzyme E2 A, UniProt P49459)
3. UBE2B (Ubiquitin-conjugating enzyme E2 B, UniProt P63146)
4. SLF2 (SMC5-SMC6 complex localization factor protein 2, UniProt Q8IX21)
5. SLF1 (SMC5-SMC6 complex localization factor protein 1, UniProt Q9BQI6)
6. RAD18 (E3 ubiquitin-protein ligase RAD18, UniProt Q9NS91)

hu.MAP: huMAP3_10229.1
Evidence: machine learning method evidence used in automatic assertion (ECO:0008004)